Pathway: Citrate cycle (TCA cycle) - Streptomyces parvulus
KEGG pathway spav00020
Organism: Streptomyces parvulus (Prokaryotes > Bacteria > Actinomycetota > Streptomyces)
Genes are placed on KEGG's reference pathway by orthology. The organism may not use every step.
Class: Metabolism > Carbohydrate metabolism

The citrate cycle (TCA cycle, Krebs cycle) is an important aerobic pathway for the final steps of the oxidation of carbohydrates and fatty acids. The cycle starts with acetyl-CoA, the activated form of acetate, derived from glycolysis and pyruvate oxidation for carbohydrates and from beta oxidation of fatty acids. The two-carbon acetyl group in acetyl-CoA is transferred to the four-carbon compound of oxaloacetate to form the six-carbon compound of citrate. In a series of reactions two carbons in citrate are oxidized to CO2 and the reaction pathway supplies NADH for use in the oxidative phosphorylation and other metabolic processes. The pathway also supplies important precursor metabolites including 2-oxoglutarate. At the end of the cycle the remaining four-carbon part is transformed back to oxaloacetate. According to the genome sequence data, many organisms seem to lack genes for the full cycle, but contain genes for specific segments.

Citrate cycle (TCA cycle, Krebs cycle) (module M00009, complete in this genome):
(1) Acetyl-CoA + Oxaloacetate <=> Citrate. Citrate + CoA <=> Acetyl-CoA + H2O + Oxaloacetate (R00351, EC 2.3.3.1). Catalysed by citrate synthase: Spa2297_11565, Spa2297_14470, Spa2297_24710, Spa2297_24715.
(2) Citrate <=> Isocitrate. Citrate <=> cis-Aconitate + H2O (R01325, EC 4.2.1.3). Catalysed by aconitate hydratase: Spa2297_25225. Then: Isocitrate <=> cis-Aconitate + H2O (R01900, EC 4.2.1.3). Catalysed by aconitate hydratase: Spa2297_25225. Alternatively: Citrate <=> Isocitrate (R01324, EC 4.2.1.3). Catalysed by aconitate hydratase: Spa2297_25225.
(3) Isocitrate => 2-Oxoglutarate. Isocitrate + NADP+ <=> Oxalosuccinate + NADPH + H+ (R01899, EC 1.1.1.42). Catalysed by isocitrate dehydrogenase: Spa2297_28605. Then: Oxalosuccinate <=> 2-Oxoglutarate + CO2 (R00268, EC 1.1.1.42). Catalysed by isocitrate dehydrogenase: Spa2297_28605. Alternatively: Isocitrate + NADP+ <=> 2-Oxoglutarate + CO2 + NADPH + H+ (R00267, EC 1.1.1.42). Catalysed by isocitrate dehydrogenase: Spa2297_28605.
(4) 2-Oxoglutarate + Enzyme N6-(lipoyl)lysine => [Dihydrolipoyllysine-residue succinyltransferase] S-succinyldihydrolipoyllysine. 2-Oxoglutarate + Thiamin diphosphate <=> 3-Carboxy-1-hydroxypropyl-ThPP + CO2 (R00621, EC 1.2.4.2). Catalysed by multifunctional 2-oxoglutarate metabolism enzyme: kgd (Spa2297_22305). Then: 3-Carboxy-1-hydroxypropyl-ThPP + Enzyme N6-(lipoyl)lysine <=> [Dihydrolipoyllysine-residue succinyltransferase] S-succinyldihydrolipoyllysine + Thiamin diphosphate (R03316, EC 1.2.4.2). Catalysed by multifunctional 2-oxoglutarate metabolism enzyme: kgd. Alternatively: 2-Oxoglutarate + Enzyme N6-(lipoyl)lysine <=> [Dihydrolipoyllysine-residue succinyltransferase] S-succinyldihydrolipoyllysine + CO2 (R01700, EC 1.2.4.2). Catalysed by multifunctional 2-oxoglutarate metabolism enzyme: kgd.
(5) [Dihydrolipoyllysine-residue succinyltransferase] S-succinyldihydrolipoyllysine <=> Succinyl-CoA + Enzyme N6-(dihydrolipoyl)lysine. Succinyl-CoA + Enzyme N6-(dihydrolipoyl)lysine <=> CoA + [Dihydrolipoyllysine-residue succinyltransferase] S-succinyldihydrolipoyllysine (R02570, EC 2.3.1.61). Catalysed by multifunctional 2-oxoglutarate metabolism enzyme: kgd.
(6) Enzyme N6-(dihydrolipoyl)lysine <=> Enzyme N6-(lipoyl)lysine. Enzyme N6-(dihydrolipoyl)lysine + NAD+ <=> Enzyme N6-(lipoyl)lysine + NADH + H+ (R07618, EC 1.8.1.4). Catalysed by dihydrolipoyl dehydrogenase: Spa2297_09010.
- Alternative to steps 4-5: 2-Oxoglutarate <=> Succinyl-CoA. 2 Reduced ferredoxin + Succinyl-CoA + CO2 + 2 H+ <=> 2 Oxidized ferredoxin + 2-Oxoglutarate + CoA (R01197, EC 1.2.7.11, 1.2.7.3). Catalysed by 2-oxoglutarate/2-oxoacid ferredoxin oxidoreductase subunit alpha: Spa2297_19425; 2-oxoglutarate/2-oxoacid ferredoxin oxidoreductase subunit beta: Spa2297_19420.
(7) Succinyl-CoA <=> Succinate. ATP + Succinate + CoA <=> ADP + Orthophosphate + Succinyl-CoA (R00405, EC 6.2.1.5). Catalysed by succinyl-CoA synthetase alpha subunit: Spa2297_20300, Spa2297_27435; succinyl-CoA synthetase beta subunit: Spa2297_20295, Spa2297_27430.
(8) Succinate <=> Fumarate. Quinone + Succinate <=> Hydroquinone + Fumarate (R02164, EC 1.3.5.1). Catalysed by succinate dehydrogenase flavoprotein subunit: Spa2297_20520, Spa2297_21535, sdhA (Spa2297_29015); succinate dehydrogenase iron-sulfur subunit: Spa2297_20515, Spa2297_21530, Spa2297_29020; succinate dehydrogenase cytochrome b subunit: Spa2297_20530, Spa2297_29010; succinate dehydrogenase membrane anchor subunit: Spa2297_20525.
(9) Fumarate <=> (S)-Malate. (S)-Malate <=> Fumarate + H2O (R01082, EC 4.2.1.2). Catalysed by fumarate hydratase, class I: Spa2297_21355; fumarate hydratase, class II: aspA (Spa2297_21350).
(10) (S)-Malate <=> Oxaloacetate. (S)-Malate + NAD+ <=> Oxaloacetate + NADH + H+ (R00342, EC 1.1.1.37). Catalysed by malate dehydrogenase: Spa2297_20360.

Pyruvate oxidation, pyruvate => acetyl-CoA (module M00307, complete in this genome):
(1) Pyruvate + Thiamin diphosphate => 2-(alpha-Hydroxyethyl)thiamine diphosphate. Pyruvate + Thiamin diphosphate <=> 2-(alpha-Hydroxyethyl)thiamine diphosphate + CO2 (R00014, EC 1.2.4.1). Catalysed by pyruvate dehydrogenase E1 component: Spa2297_09025, Spa2297_09975.
(2) 2-(alpha-Hydroxyethyl)thiamine diphosphate + Enzyme N6-(lipoyl)lysine <=> [Dihydrolipoyllysine-residue acetyltransferase] S-acetyldihydrolipoyllysine + Thiamin diphosphate (R03270, EC 1.2.4.1). Catalysed by pyruvate dehydrogenase E1 component: Spa2297_09025, Spa2297_09975.
(3) [Dihydrolipoyllysine-residue acetyltransferase] S-acetyldihydrolipoyllysine <=> Acetyl-CoA + Enzyme N6-(dihydrolipoyl)lysine. Acetyl-CoA + Enzyme N6-(dihydrolipoyl)lysine <=> CoA + [Dihydrolipoyllysine-residue acetyltransferase] S-acetyldihydrolipoyllysine (R02569, EC 2.3.1.12). Catalysed by pyruvate dehydrogenase E2 component (dihydrolipoyllysine-residue acetyltransferase): Spa2297_09015.
- Alternative to steps 1-3: Pyruvate => Acetyl-CoA. Pyruvate + CoA + NAD+ <=> Acetyl-CoA + CO2 + NADH + H+ (R00209, EC 1.2.1.104). Catalysed by pyruvate dehydrogenase E1 component: Spa2297_09025, Spa2297_09975; dihydrolipoyl dehydrogenase: Spa2297_09010; pyruvate dehydrogenase E2 component (dihydrolipoyllysine-residue acetyltransferase): Spa2297_09015. Alternatively: 2 Reduced ferredoxin + Acetyl-CoA + CO2 + 2 H+ <=> 2 Oxidized ferredoxin + Pyruvate + CoA (R01196, EC 1.2.7.11). Catalysed by 2-oxoglutarate/2-oxoacid ferredoxin oxidoreductase subunit alpha: Spa2297_19425; 2-oxoglutarate/2-oxoacid ferredoxin oxidoreductase subunit beta: Spa2297_19420.
(4) Enzyme N6-(dihydrolipoyl)lysine <=> Enzyme N6-(lipoyl)lysine. Reaction R07618 (Spa2297_09010), as in step 6 of module M00009.

Further reactions:
- Oxaloacetate => Phosphoenolpyruvate. GTP + Oxaloacetate <=> GDP + Phosphoenolpyruvate + CO2 (R00431, EC 4.1.1.32). Catalysed by phosphoenolpyruvate carboxykinase (GTP): Spa2297_21070.
- Oxaloacetate => Phosphoenolpyruvate. ITP + Oxaloacetate <=> IDP + Phosphoenolpyruvate + CO2 (R00726, EC 4.1.1.32). Catalysed by phosphoenolpyruvate carboxykinase (GTP): Spa2297_21070.
- Pyruvate => Oxaloacetate. ATP + Pyruvate + HCO3- <=> ADP + Orthophosphate + Oxaloacetate (R00344, EC 6.4.1.1). Catalysed by pyruvate carboxylase: Spa2297_30845.

Compounds on the reference map, across all species:
Pyruvate; Acetyl-CoA; 2-Oxoglutarate; Oxaloacetate; Succinate; Thiamin diphosphate; Phosphoenolpyruvate; Succinyl-CoA; Fumarate; (S)-Malate; Citrate; Isocitrate; cis-Aconitate; 2-(alpha-Hydroxyethyl)thiamine diphosphate; Oxalosuccinate; 3-Carboxy-1-hydroxypropyl-ThPP; Enzyme N6-(lipoyl)lysine; Enzyme N6-(dihydrolipoyl)lysine; [Dihydrolipoyllysine-residue succinyltransferase] S-succinyldihydrolipoyllysine; [Dihydrolipoyllysine-residue acetyltransferase] S-acetyldihydrolipoyllysine

Modules complete in this genome:
- Citrate cycle, first carbon oxidation, oxaloacetate => 2-oxoglutarate (M00010)
- Citrate cycle, second carbon oxidation, 2-oxoglutarate => oxaloacetate (M00011)
- Gluconeogenesis, oxaloacetate => fructose-6P (M00003)
- Citrate cycle (TCA cycle, Krebs cycle) (M00009)
- Pyruvate oxidation, pyruvate => acetyl-CoA (M00307)

Related pathways:
- Glycolysis / Gluconeogenesis; Ascorbate and aldarate metabolism; Fatty acid biosynthesis; Fatty acid degradation; Oxidative phosphorylation; Arginine biosynthesis; Alanine, aspartate and glutamate metabolism; Valine, leucine and isoleucine degradation; Tyrosine metabolism; D-Amino acid metabolism; Glyoxylate and dicarboxylate metabolism
